Gluconeogenesis in Methanocaldococcus infernus ME

Class: Carbohydrate biosynthesis. Proteins placed by automatic annotation (unreviewed entries).

Member: fructose-bisphosphatase (EC 3.1.3.11); fructose-bisphosphate aldolase (EC 4.1.2.13). Genes: fbp (Metin_0568, D5VRN5)
  beta-D-fructose 1,6-bisphosphate + H2O = beta-D-fructose 6-phosphate + phosphate [RHEA:11064]
  beta-D-fructose 1,6-bisphosphate = D-glyceraldehyde 3-phosphate + dihydroxyacetone phosphate [RHEA:14729]
Member: pyruvate, water dikinase (EC 2.7.9.2). Genes: Metin_1185 (D5VTD5)
  pyruvate + ATP + H2O = phosphoenolpyruvate + AMP + phosphate + 2 H(+) [RHEA:11364]
Member: triose-phosphate isomerase (EC 5.3.1.1). Genes: tpiA (Metin_1270, D5VTL7)
  D-glyceraldehyde 3-phosphate = dihydroxyacetone phosphate [RHEA:18585]
